Ubiquinone biosynthesis in Bradyrhizobium jicamae

Class: Cofactor biosynthesis. Proteins placed by automatic annotation (unreviewed entries).

Member: 4-hydroxybenzoate polyprenyltransferase (EC 2.5.1.39). Genes: ubiA (CQ12_38620, A0A0R3LMQ6)
  all-trans-octaprenyl diphosphate + 4-hydroxybenzoate = 4-hydroxy-3-(all-trans-octaprenyl)benzoate + diphosphate [RHEA:27782]
Member: 2-methoxy-6-polyprenyl-1,4-benzoquinol methylase (EC 2.1.1.201); demethylmenaquinone methyltransferase (EC 2.1.1.163). Genes: ubiE (CQ12_24110, A0A0R3L7L6)
  a 2-methoxy-6-(all-trans-polyprenyl)benzene-1,4-diol + S-adenosyl-L-methionine = a 5-methoxy-2-methyl-3-(all-trans-polyprenyl)benzene-1,4-diol + S-adenosyl-L-homocysteine + H(+) [RHEA:28286]
  a 2-demethylmenaquinol + S-adenosyl-L-methionine = a menaquinol + S-adenosyl-L-homocysteine + H(+) [RHEA:42640]
Member: 3-demethylubiquinol 3-O-methyltransferase (EC 2.1.1.64); 2-polyprenyl-6-hydroxyphenol methylase (EC 2.1.1.222). Genes: ubiG (CQ12_18155, A0A0R3KFE6)
  a 3-demethylubiquinol + S-adenosyl-L-methionine = a ubiquinol + S-adenosyl-L-homocysteine + H(+) [RHEA:44380]
  a 3-(all-trans-polyprenyl)benzene-1,2-diol + S-adenosyl-L-methionine = a 2-methoxy-6-(all-trans-polyprenyl)phenol + S-adenosyl-L-homocysteine + H(+) [RHEA:31411]
Other members. Genes: CQ12_24115 (A0A0R3L7X7), CQ12_38275 (A0A0R3LLQ8), CQ12_23175 (A0A0R3M3J0)
